Adenosylcobalamin biosynthesis in Catellatospora chokoriensis

Class: Cofactor biosynthesis. Proteins placed by automatic annotation (unreviewed entries).

Sub-pathway: cob(II)yrinate a,c-diamide from precorrin-2 (aerobic route)
Step 9 of 10: hydrogenobyrinic acid a,c-diamide synthase (glutamine-hydrolyzing) (EC 6.3.5.9). Genes: cobB_1 (Cch02nite_26550, A0A8J3JQE7)
  hydrogenobyrinate + 2 L-glutamine + 2 ATP + 2 H2O = hydrogenobyrinate a,c-diamide + 2 L-glutamate + 2 ADP + 2 phosphate + 2 H(+) [RHEA:12544]

Sub-pathway: cob(II)yrinate a,c-diamide from sirohydrochlorin (anaerobic route)
Step 6 of 10: cobalt-precorrin-5B (C(1))-methyltransferase (EC 2.1.1.195). Genes: cbiD (Cch02nite_26580, A0A8J3K619)
  Co-precorrin-5B + S-adenosyl-L-methionine = Co-precorrin-6A + S-adenosyl-L-homocysteine [RHEA:26285]

Sub-pathway: adenosylcobalamin from cob(II)yrinate a,c-diamide
Step 2 of 7: corrinoid adenosyltransferase (EC 2.5.1.17). Genes: Cch02nite_07180 (A0A8J3K0R0)
  2 cob(II)alamin + reduced [electron-transfer flavoprotein] + 2 ATP = 2 adenosylcob(III)alamin + 2 triphosphate + oxidized [electron-transfer flavoprotein] + 3 H(+) [RHEA:28671]
  2 cob(II)yrinate a,c diamide + reduced [electron-transfer flavoprotein] + 2 ATP = 2 adenosylcob(III)yrinate a,c-diamide + 2 triphosphate + oxidized [electron-transfer flavoprotein] + 3 H(+) [RHEA:11528]
Step 5 of 7: adenosylcobinamide-phosphate guanylyltransferase (EC 2.7.7.62); adenosylcobinamide kinase (EC 2.7.1.156). Genes: Cch02nite_04610 (A0A8J3JLD9)
  adenosylcob(III)inamide phosphate + GTP + H(+) = adenosylcob(III)inamide-GDP + diphosphate [RHEA:22712]
  adenosylcob(III)inamide + GTP = adenosylcob(III)inamide phosphate + GDP + H(+) [RHEA:15765]
  adenosylcob(III)inamide + ATP = adenosylcob(III)inamide phosphate + ADP + H(+) [RHEA:15769]
Step 7 of 7: adenosylcobinamide-GDP ribazoletransferase (EC 2.7.8.26). Genes: cobS (Cch02nite_04620, A0A8J3JXX9)
  alpha-ribazole + adenosylcob(III)inamide-GDP = adenosylcob(III)alamin + GMP + H(+) [RHEA:16049]
  alpha-ribazole 5'-phosphate + adenosylcob(III)inamide-GDP = adenosylcob(III)alamin 5'-phosphate + GMP + H(+) [RHEA:23560]

Not placed at a step:
Other members. Genes: cobD (Cch02nite_30680, A0A8J3JW83), Cch02nite_26570 (A0A8J3JYB4), Cch02nite_26560 (A0A8J3JYI6), cobQ (Cch02nite_69160, A0A8J3K614), Cch02nite_26590 (A0A8J3NQR9), Cch02nite_26600 (A0A8J3NR65), cobH (Cch02nite_26620, A0A8J3NRB9)
